superpathway of gibberellin GA12 biosynthesis

Organism: Setaria italica
Source: SetariaCyc table of 20230103 (computationally predicted pathway/genome database)

Identifier: PWY-5053
Pathway class: Gibberellin and Gibberellin Precursor Biosynthesis
Sub-pathways: GA12 biosynthesis; ent-kaurene biosynthesis I
Linked pathways: geranylgeranyl diphosphate -> geranylgeranyl diphosphate biosynthesis
Evidence in the reference record: computational

Summary (from the reference record of this pathway):
Note: The existence of this superpathway in poplar has been computationally predicted. A preliminary review by a curator indicates that the pathway might be relevant in poplar. Most importantly, GA12, which is derived from ent-kaurene, and many of its downstream products have been detected in Populus species [PMID 10888850, 11941469, 11867101, 19228336] and the steps of GA12 biosynthesis appear to be conserved among higher plants [PMID 16236158]. In addition, there is evidence for the transcription of a putative ent-copalyl diphosphate synthase in Populus tremula [PMID 16236158]. Nevertheless, the existence of this pathway in poplar has not been experimentally verified. For more information on the pathway please refer to the corresponding PlantCyc pathway linked to this page and please refer to the component subpathways linked to this pathway.

Steps:
[ent-kaurene biosynthesis I]
1. geranylgeranyl diphosphate => (-)-ent-copalyl diphosphate (EC 5.5.1.13; 5.5.1.13-RXN)
   enzyme: ent-copalyl diphosphate synthase, encoded by Seita.9G262400, Seita.9G351400, Seita.1G203600, Seita.2G144900
2. (-)-ent-copalyl diphosphate => diphosphate + ent-kaurene (EC 4.2.3.19; 4.2.3.19-RXN)
   enzyme: ent-kaurene synthase, encoded by Seita.1G203500, Seita.7G233600
[GA12 biosynthesis]
3. H+ + ent-kaurene + dioxygen + NADPH => H2O + NADP+ + ent-kaurenol (EC 1.14.13.78; 1.14.13.78-RXN)
   enzyme: ent-kaur-16-ene oxidase, encoded by Seita.4G235600, Seita.4G235500, Seita.4G235400
4. ent-kaurenol + NADPH + H+ + dioxygen => ent-kaurenal + NADP+ + 2 H2O (EC 1.14.13.78; RXN-5242)
   enzyme: ent-kaurenol 19-dehydrogenase, encoded by Seita.4G235600, Seita.4G235500, Seita.4G235400
5. ent-kaurenal + NADPH + dioxygen => ent-kaur-16-en-19-oate + NADP+ + H2O (EC 1.14.13.78; RXN-7580)
   enzyme: ent-kaurenal 19-hydroxylase, encoded by Seita.4G235600, Seita.4G235500, Seita.4G235400
6. H+ + ent-kaur-16-en-19-oate + dioxygen + NADPH => ent-7α-hydroxykaur-16-en-19-oate + H2O + NADP+ (EC 1.14.13.79; 1.14.13.79-RXN)
   enzyme: ent-kaurenoate monooxygenase, encoded by Seita.6G089500, Seita.7G186700, Seita.8G166500
7. ent-7α-hydroxykaur-16-en-19-oate + NADPH + H+ + dioxygen => gibberellin A12-aldehyde + NADP+ + 2 H2O (EC 1.14.13.79; RXN1F-160)
   enzyme: ent-7α-hydroxykaur-16-en-19-oate monooxygenase, encoded by Seita.6G089500, Seita.7G186700, Seita.8G166500
8. gibberellin A12-aldehyde + NADPH + dioxygen => gibberellin A12 + NADP+ + H2O (EC 1.14.13.79; RXN1F-161)
   enzyme: GA12-aldehyde monooxygenase, encoded by Seita.6G089500, Seita.7G186700, Seita.8G166500

Genes (12): Seita.9G262400, Seita.9G351400, Seita.1G203600, Seita.2G144900, Seita.1G203500, Seita.7G233600, Seita.4G235600, Seita.4G235500, Seita.4G235400, Seita.6G089500, Seita.7G186700, Seita.8G166500
